Propanoyl-CoA degradation in Novosphingobium marinum

Class: Metabolic intermediate metabolism. Proteins placed by automatic annotation (unreviewed entries).

Sub-pathway: succinyl-CoA from propanoyl-CoA
Step 1 of 3: propionyl-CoA carboxylase (EC 6.4.1.3). Genes: FHS75_000882 (A0A7Y9XUA6)
  propanoyl-CoA + hydrogencarbonate + ATP = (S)-methylmalonyl-CoA + ADP + phosphate + H(+) [RHEA:23720]
